Serine biosynthesis in Succinivibrio dextrinosolvens ASCUSBF53

Genome GCF_016747875.1 (Gammaproteobacteria); 4 of 4 orthologous groups present.

- SerA, Phosphoglycerate dehydrogenase (COG0111; EC 1.1.1.95): JKJ12_RS08195 (WP_202107953.1, 411 aa), JKJ12_RS09635 (WP_031492019.1, 310 aa)
  (2R)-3-phosphoglycerate + NAD(+) = 3-phosphooxypyruvate + NADH + H(+)
- SerC, Phosphoserine aminotransferase (COG1932; EC 2.6.1.52): JKJ12_RS05625 (WP_078929130.1, 363 aa)
  (1) O-phospho-L-serine + 2-oxoglutarate = 3-phosphooxypyruvate + L-glutamate. (2) 4-(phosphooxy)-L-threonine + 2-oxoglutarate = (R)-3-hydroxy-2-oxo-4-phosphooxybutanoate + L-glutamate
- SerB, Phosphoserine phosphatase (COG0560; EC 3.1.3.3): JKJ12_RS04240 (WP_202108850.1, 293 aa), JKJ12_RS05325 (WP_202109012.1, 347 aa), JKJ12_RS06630 (WP_202107756.1, 217 aa)
  (1) O-phospho-L-serine + H2O = L-serine + phosphate. (2) O-phospho-D-serine + H2O = D-serine + phosphate
- GlyA, Glycine/serine hydroxymethyltransferase (COG0112; EC 2.1.2.1): JKJ12_RS03825 (WP_031491076.1, 420 aa), JKJ12_RS05735 (WP_202107587.1, 413 aa)
  (6R)-5,10-methylene-5,6,7,8-tetrahydrofolate + glycine + H2O = (6S)-5,6,7,8-tetrahydrofolate + L-serine
